Organism: Yersinia ruckeri. Proteins placed by automatic annotation (unreviewed entries).

Sub-pathway: (R)-pantoate from 3-methyl-2-oxobutanoate
Step 1 of 2: 3-methyl-2-oxobutanoate hydroxymethyltransferase (EC 2.1.2.11). Genes: panB (NCTC10476_01419, A0A085U361)
  (6R)-5,10-methylene-5,6,7,8-tetrahydrofolate + 3-methyl-2-oxobutanoate + H2O = 2-dehydropantoate + (6S)-5,6,7,8-tetrahydrofolate [RHEA:11824]
Step 2 of 2: 2-dehydropantoate 2-reductase (EC 1.1.1.169). Genes: apbA (NCTC10476_01187, A0A0A8VAE7)
  (R)-pantoate + NADP(+) = 2-dehydropantoate + NADPH + H(+) [RHEA:16233]

Sub-pathway: beta-alanine from L-aspartate
Step 1 of 1: aspartate 1-decarboxylase (EC 4.1.1.11). Genes: panD (NCTC10476_01421, A0A380QNF7)
  L-aspartate + H(+) = beta-alanine + CO2 [RHEA:19497]

Sub-pathway: (R)-pantothenate from (R)-pantoate and beta-alanine
Step 1 of 1: pantoate--beta-alanine ligase (AMP-forming) (EC 6.3.2.1). Genes: panC (NCTC10476_01420, A0A0A8VEP7)
  (R)-pantoate + beta-alanine + ATP = (R)-pantothenate + AMP + diphosphate + H(+) [RHEA:10912]

Pathway: (R)-pantothenate biosynthesis (cofactor biosynthesis) in Yersinia ruckeri.
